# Mesomycoplasma dispar GS01

Carbohydrate-active enzymes of this genome, by CAZy family (locus or protein name [GenBank protein]).
Taxonomy ID: 86660
Lineage: cellular organisms; Bacteria; Bacillati; Mycoplasmatota; Mycoplasmoidales; Metamycoplasmataceae; Mesomycoplasma
Glycoside Hydrolases (GH) in 3 proteins; Carbohydrate-Binding Modules (CBM) in 1 proteins

GH13
  CSW10_02675 [ATP59817.1]
GH65
  CSW10_02670 [ATP59816.1]
CBM48+GH13
  CSW10_02680 [ATP59818.1]